Organism: Cryptococcus deneoformans JEC21. Proteins placed by automatic annotation (unreviewed entries).

Sub-pathway: L-alpha-aminoadipate from 2-oxoglutarate
Step 1 of 5: homocitrate synthase (EC 2.3.3.14). Genes: CND01200 (Q5KIZ5)
  acetyl-CoA + 2-oxoglutarate + H2O = (2R)-homocitrate + CoA + H(+) [RHEA:12929]

Sub-pathway: L-lysine from L-alpha-aminoadipate (fungal route)
Step 1 of 3: L-aminoadipate-semialdehyde dehydrogenase (EC 1.2.1.31); L-2-aminoadipate reductase (EC 1.2.1.95). Genes: CNG00170 (Q5KEK6)
  (S)-2-amino-6-oxohexanoate + NAD(+) + H2O = L-2-aminoadipate + NADH + 2 H(+) [RHEA:12308]
  (S)-2-amino-6-oxohexanoate + AMP + diphosphate + NADP(+) = L-2-aminoadipate + NADPH + ATP + H(+) [RHEA:46936]
  (S)-2-amino-6-oxohexanoate + NADP(+) + H2O = L-2-aminoadipate + NADPH + 2 H(+) [RHEA:12304]
Step 3 of 3: saccharopine dehydrogenase (NAD(+), L-lysine-forming) (EC 1.5.1.7). Genes: CND06290 (Q5KHJ2)
  L-saccharopine + NAD(+) + H2O = L-lysine + 2-oxoglutarate + NADH + H(+) [RHEA:12440]

Pathway: L-lysine biosynthesis via AAA pathway (amino-acid biosynthesis) in Cryptococcus deneoformans JEC21.
